Path2Models BMID000000142009: alpha-Linolenic acid metabolism
Organism: Aeropyrum pernix (strain ATCC 700893 / DSM 11879 / JCM 9820 / NBRC 100138 / K1)
10 reactions and 6 genes.
The model assigns no subsystems; reactions are grouped by the KEGG pathway of their KEGG reaction, so a group may be only a fragment of its pathway. Arrows are two-way because the pipeline did not curate directions.

reaction | equation | compartment | EC | gene rule | PMID
MNXR17658_i: R07899 | CoA + OPC4-3-ketoacyl-CoA <-> acetyl-CoA(4-) + jasmonoyl-CoA | intracellular | 2.3.1.16 | APE_1872_1 or MetaCyc_GJD6_1267_MONOMER | -
MNXR17654_i: R07895 | CoA + OPC6-3-ketoacyl-CoA <-> acetyl-CoA(4-) + OPC4-CoA | intracellular | 2.3.1.16 | APE_1872_1 or MetaCyc_GJD6_1267_MONOMER | -
MNXR17650_i: R07891 | CoA + OPC8-3-ketoacyl-CoA <-> acetyl-CoA(4-) + OPC6-CoA | intracellular | 2.3.1.16 | APE_1872_1 or MetaCyc_GJD6_1267_MONOMER | -
MNXR17656_i: R07897 | H2O + OPC4-trans-2-enoyl-CoA <-> OPC4-3-hydroxyacyl-CoA | intracellular | 4.2.1.17, 4.2.1.74 | MetaCyc_GJD6_33_MONOMER or MetaCyc_GJD6_439_MONOMER | -
MNXR17657_i: R07898 | H(+) + NADH(2-) + OPC4-3-ketoacyl-CoA <-> OPC4-3-hydroxyacyl-CoA + NAD(+) | intracellular | 1.1.1.211, 1.1.1.35 | MetaCyc_GJD6_1009_MONOMER | -
MNXR17653_i: R07894 | H(+) + NADH(2-) + OPC6-3-ketoacyl-CoA <-> OPC6-3-hydroxyacyl-CoA + NAD(+) | intracellular | 1.1.1.211, 1.1.1.35 | MetaCyc_GJD6_1009_MONOMER | -
MNXR17652_i: R07893 | H2O + OPC6-trans-2-enoyl-CoA <-> OPC6-3-hydroxyacyl-CoA | intracellular | 4.2.1.17, 4.2.1.74 | MetaCyc_GJD6_33_MONOMER or MetaCyc_GJD6_439_MONOMER | -
MNXR17649_i: R07890 | H(+) + NADH(2-) + OPC8-3-ketoacyl-CoA <-> OPC8-3-hydroxyacyl-CoA + NAD(+) | intracellular | 1.1.1.211, 1.1.1.35 | MetaCyc_GJD6_1009_MONOMER | -
MNXR17648_i: R07889 | H2O + OPC8-trans-2-enoyl-CoA <-> OPC8-3-hydroxyacyl-CoA | intracellular | 4.2.1.17, 4.2.1.74 | MetaCyc_GJD6_33_MONOMER or MetaCyc_GJD6_439_MONOMER | -
MNXR48832_i: R07859 | alpha-linolenate + 1-acylglycerophosphocholine <-> a 1,2-diacyl-sn-glycero-3-phosphocholine + H2O | intracellular | 3.1.1.4 | MetaCyc_GJD6_1568_MONOMER | -

Genes: APE_1872_1, MetaCyc_GJD6_1267_MONOMER, MetaCyc_GJD6_33_MONOMER, MetaCyc_GJD6_439_MONOMER, MetaCyc_GJD6_1568_MONOMER, MetaCyc_GJD6_1009_MONOMER